Tyrosine, Tryptophan, and Phenylalanine Metabolism in Thermaerobacter subterraneus DSM 13965
Subsystem of EMBL GEMs Thermaerobacter subterraneus DSM 13965, a genome-scale metabolic model of Thermaerobacter subterraneus DSM 13965. It holds 20 reactions and 19 genes.
The model file names no subsystems; reactions are grouped by the subsystem or pathway that their identifiers have in BiGG, VMH, KEGG or MetaCyc, so a group may be only a fragment of its pathway.

- D-Erythrose 4-phosphate + H2O + Phosphoenolpyruvate => 2-Dehydro-3-deoxy-D-arabino-heptonate 7-phosphate + Phosphate in the cytosol. 3-deoxy-D-arabino-heptulosonate 7-phosphate synthetase (EC 2.5.1.54), no gene assigned.
- 2-Dehydro-3-deoxy-D-arabino-heptonate 7-phosphate => 3-Dehydroquinate + Phosphate in the cytosol. 3-dehydroquinate synthase (EC 4.2.3.4), encoded by WP_006904634.1.
- 3-Dehydroquinate => 3-Dehydroshikimate + H2O in the cytosol. 3-dehydroquinate dehydratase, irreversible (EC 4.2.1.10), encoded by WP_006904635.1.
- 3-Dehydroshikimate + H+ + NADPH <=> NADP+ + Shikimate in the cytosol. Shikimate dehydrogenase (EC 1.1.1.282), encoded by WP_006904632.1.
- ATP + Shikimate => ADP + H+ + Shikimate 5-phosphate in the cytosol. Shikimate kinase (EC 2.7.1.71), no gene assigned.
- Phosphoenolpyruvate + Shikimate 5-phosphate <=> 5-O-(1-Carboxyvinyl)-3-phosphoshikimate + Phosphate in the cytosol. 3-phosphoshikimate 1-carboxyvinyltransferase (EC 2.5.1.19), encoded by WP_006904631.1.
- 5-O-(1-Carboxyvinyl)-3-phosphoshikimate => Chorismate + Phosphate in the cytosol. Chorismate synthase (EC 4.2.3.5), encoded by WP_006904633.1.
- Chorismate + L-Glutamine => Anthranilate + L-Glutamate + H+ + Pyruvate in the cytosol. Anthranilate synthase (EC 4.1.3.27), encoded by WP_006903293.1 or WP_006903681.1 or WP_006903684.1 or WP_083855418.1 or (WP_006903681.1 and WP_083855418.1).
- Anthranilate + 5-Phospho-alpha-D-ribose 1-diphosphate => Diphosphate + N-(5-Phospho-D-ribosyl)anthranilate in the cytosol. Anthranilate phosphoribosyltransferase (EC 2.4.2.18), encoded by WP_006903681.1 or WP_006903683.1 or WP_083855418.1.
- N-(5-Phospho-D-ribosyl)anthranilate => 1-(2-Carboxyphenylamino)-1-deoxy-D-ribulose 5-phosphate in the cytosol. Phosphoribosylanthranilate isomerase (irreversible) (EC 5.3.1.24), encoded by WP_083855355.1.
- 1-(2-Carboxyphenylamino)-1-deoxy-D-ribulose 5-phosphate + H+ => C'-(3-Indolyl)-glycerol 3-phosphate + CO2 + H2O in the cytosol. Indole-3-glycerol-phosphate synthase (EC 4.1.1.48), encoded by WP_006903684.1.
- C'-(3-Indolyl)-glycerol 3-phosphate => Glyceraldehyde 3-phosphate + Indole in the cytosol. Tryptophan synthase (indoleglycerol phosphate) (EC 4.2.1.20), encoded by WP_083855419.1.
- H2O + L-Tryptophan <=> Indole + Ammonium + Pyruvate in the cytosol. Tryptophanase (L-tryptophan) (EC 4.1.99.1), encoded by WP_006903286.1.
- 2-Oxoglutarate + L-Phenylalanine <=> L-Glutamate + Phenylpyruvate in the cytosol. Phenylalanine transaminase (EC 2.6.1.9), encoded by WP_006904239.1 or WP_006904487.1 or WP_006905040.1.
- 2-Oxoglutarate + L-Tyrosine <=> 3-(4-Hydroxyphenyl)pyruvate + L-Glutamate in the cytosol. Tyrosine transaminase (EC 2.6.1.1, 2.6.1.5, 2.6.1.57), encoded by WP_006904239.1 or WP_006904487.1 or WP_006905040.1.
- 3-(4-Hydroxyphenyl)pyruvate + CoA + Ferredoxin (oxidized form 4:2) <=> CO2 + H+ + 4 Hydroxyphenylacetyl CoA C29H42N7O18P3S + Ferredoxin (reduced form 4:2) in the cytosol. Indolepyruvate ferredoxin oxidoreductase (hydroxyphenylpyvurate), no gene assigned.
- CoA + Indolepyruvate + Ferredoxin (oxidized form 4:2) <=> CO2 + H+ + Ferredoxin (reduced form 4:2) + S-2-(indol-3-yl)acetyl-CoA in the cytosol. Indolepyruvate ferredoxin oxidoreductase, no gene assigned.
- Chorismate => Prephenate in the cytosol. Chorismate mutase (EC 5.4.99.5), encoded by WP_006904628.1.
- NAD+ + Prephenate => 3-(4-Hydroxyphenyl)pyruvate + CO2 + NADH in the cytosol. Prephenate dehydrogenase (EC 1.3.1.12), encoded by WP_006904630.1.
- H+ + Prephenate => CO2 + H2O + Phenylpyruvate in the cytosol. Prephenate dehydratase (EC 4.2.1.91), encoded by WP_006903356.1.